16bestgem Saccharina latissima FEMALE: Reactions with no subsystem (part 12 of 13)
Organism: Saccharina latissima
1049 reactions and 3332 genes.

959. NADH pyrophosphatase
   NADH + H2O → AMP + reduced β-nicotinamide D-ribonucleotide + 2 H+  (cytosol)
   Genes: S_latissima_F_contig157_3930_1

960. aminopeptidase
   an aminopeptidase substrate + H2O → a peptide + a proteinogenic amino acid + 2 H+  (cytosol)
   Genes: (S_latissima_F_contig1042_379_1) or (S_latissima_F_contig37_10613_1) or (S_latissima_F_contig1346_2563_1) or (S_latissima_F_contig49_12392_1) or (S_latissima_F_contig2057_6210_1) or (S_latissima_F_contig1682_4502_1) or (S_latissima_F_contig497_12482_1) or (S_latissima_F_contig1624_4228_1) or (S_latissima_F_contig294_9069_1) or (S_latissima_F_contig520_12930_1) or (S_latissima_F_contig893_16753_1) or (S_latissima_F_contig1433_3151_1 and S_latissima_F_contig56_13333_1) or (S_latissima_F_contig135_2582_1) or (S_latissima_F_contig1433_3151_1 and S_latissima_F_contig1433_3153_1 and S_latissima_F_contig56_13333_1) or (S_latissima_F_contig497_12482_1 and S_latissima_F_contig1346_2563_1) or (S_latissima_F_contig185_5269_1) or (S_latissima_F_contig50_12593_1) or (S_latissima_F_contig147_3405_1 and S_latissima_F_contig1911_5540_1) or (S_latissima_F_contig31_9485_1 and S_latissima_F_contig294_9069_1 and S_latissima_F_contig31_9494_1) or (S_latissima_F_contig147_3405_1) or (S_latissima_F_contig1433_3153_1) or (S_latissima_F_contig1433_3151_1) or (S_latissima_F_contig56_13333_1) or (S_latissima_F_contig1433_3152_1)

961. RXN0-5101
   N-ethylmaleimide + NADPH + H+ → N-ethylsuccinimide + NADP+  (cytosol)
   Genes: S_latissima_F_contig579_13560_1

962. RXN0-5051
   a PepB aminopeptidase substrate + H2O → a proteinogenic amino acid + a peptide  (cytosol)
   Genes: S_latissima_F_contig813_15989_1

963. Zinc (Zn+2) ABC transporter
   Zn2+ [cytosol] + ATP [cytosol] + H2O [cytosol] → Zn2+ [extracellular] + phosphate [cytosol] + ADP [cytosol] + H+ [cytosol]
   Genes: S_latissima_F_contig953_17270_1 and S_latissima_F_contig930_17077_1

964. RXN0-5234
   DL-allothreonine → acetaldehyde + glycine  (cytosol)
   Genes: (S_latissima_F_contig235_7342_1) or (S_latissima_F_contig412_11337_1) or (S_latissima_F_contig62_14007_1)

965. NADH dehydrogenase, mitochondrial
   ubiquinone-6 + NADH + H+ → ubiquinol-6 + NAD+  (cytosol)
   Genes: (S_latissima_F_contig49_12409_1) or (S_latissima_F_contig451_11940_1) or (S_latissima_F_contig38_10782_1) or (S_latissima_F_contig197_5790_1) or (S_latissima_F_contig451_11940_1 and S_latissima_F_contig49_12409_1 and S_latissima_F_contig38_10782_1) or (S_latissima_F_contig464_12111_1 and S_latissima_F_contig464_12110_1)

966. RXN0-5419
   S-adenosyl-L-methionine + a non-methylated ribosomal protein L11 → a methylated ribosomal protein L11 + S-adenosyl-L-homocysteine  (cytosol)
   Genes: (S_latissima_F_contig126_1969_1) or (S_latissima_F_contig672_14528_1) or (S_latissima_F_contig11_795_1)

967. GTP phosphohydrolase (vesicle-releasing)
   GTP + H2O → H+ + GDP + phosphate  (cytosol)
   Genes: (S_latissima_F_contig125_1900_1) or (S_latissima_F_contig286_8898_1) or (S_latissima_F_contig1658_4380_1) or (S_latissima_F_contig270_8443_1) or (S_latissima_F_contig24_7510_1) or (S_latissima_F_contig1658_4380_1 and S_latissima_F_contig286_8898_1) or (S_latissima_F_contig618_13993_1) or (S_latissima_F_contig804_15913_1) or (S_latissima_F_contig473_12244_1) or (S_latissima_F_contig203_6114_1) or (S_latissima_F_contig1017_170_1) or (S_latissima_F_contig589_13639_1) or (S_latissima_F_contig338_10076_1) or (S_latissima_F_contig1119_969_1) or (S_latissima_F_contig383_10847_1 and S_latissima_F_contig1042_375_1) or (S_latissima_F_contig2394_7497_1) or (S_latissima_F_contig1429_3104_1) or (S_latissima_F_contig268_8342_1) or (S_latissima_F_contig591_13675_1 and S_latissima_F_contig3391_10136_1) or (S_latissima_F_contig47_12195_1) or (S_latissima_F_contig328_9898_1 and S_latissima_F_contig328_9899_1) or (S_latissima_F_contig188_5359_1)

968. phosphatidate cytidylyltransferase
   CTP + a 2,3,4-saturated 1,2-diacyl-sn-glycerol 3-phosphate + H+ → diphosphate + a CDP-2,3,4-saturated-diacylglycerol  (cytosol)
   Genes: (S_latissima_F_contig1011_137_1) or (S_latissima_F_contig49_12397_1) or (S_latissima_F_contig1534_3744_1) or (S_latissima_F_contig1303_2306_1) or (S_latissima_F_contig1532_3739_1) or (S_latissima_F_contig335_10028_1)

969. RXN0-6359
   a sulfurated + hydrogen cyanide → thiocyanate + H+ + an unsulfurated  (cytosol)
   Genes: (S_latissima_F_contig1685_4507_1) or (S_latissima_F_contig202_6064_1) or (S_latissima_F_contig523_12962_1) or (S_latissima_F_contig439_11737_1)

970. RXN-18232
   thiocyanate ⇌ isothiocyanate  (cytosol)

971. dihydroorotate dehydrogenase
   a ubiquinone + (S)-dihydroorotate → a ubiquinol + orotate  (cytosol)
   Genes: S_latissima_F_contig383_10846_1

972. RXN0-6521
   RNase E mRNA processing substrate + H2O → RNase E processing product mRNA + an mRNA fragment  (cytosol)
   Genes: S_latissima_F_contig469_12181_1

973. RXN0-6522
   a 9S rRNA + 2 H2O → a 5S rRNA + 2 an rRNA fragment  (cytosol)
   Genes: S_latissima_F_contig469_12181_1

974. RXN0-6523
   RNase G degradation substrate mRNA + H2O → 2 an mRNA fragment  (cytosol)
   Genes: S_latissima_F_contig469_12181_1

975. 16S rRNA (guanine1516-N2)-methyltransferase
   S-adenosyl-L-methionine + a guanine1516 in 16S rRNA → an N2-methylguanine1516 in 16S rRNA + S-adenosyl-L-homocysteine + H+  (cytosol)
   Genes: (S_latissima_F_contig1668_4441_1) or (S_latissima_F_contig390_10949_1) or (S_latissima_F_contig2104_6406_1)

976. RXN0-7080
   CTP + 2 hydroxyl radical → 5-hydroxy-CTP + H2O  (cytosol)

977. RXN1G01-65
   S-adenosyl-L-methionine + a [phospholipid]-palmitoleate → a [phospholipid]-8-(2-hexylcyclopropyl)octanoate + S-adenosyl-L-homocysteine + H+  (cytosol)
   Genes: S_latissima_F_contig119_1491_1

978. NAD(P)H dehydrogenase (quinone)
   H+ [extracellular] + NADH [extracellular] + a plastoquinone [cytosol] → NAD+ [extracellular] + a plastoquinol [cytosol]
   Genes: (S_latissima_F_contig69_14706_1) or (S_latissima_F_contig475_12269_1) or (S_latissima_F_contig645_14236_1 and S_latissima_F_contig425_11529_1)

979. acylglycerone-phosphate reductase
   1-(long-chain acyl)-sn-glycerol 3-phosphate + NADP+ ⇌ a 1-long-chain acyl-glycerone 3-phosphate + NADPH + H+  (cytosol)
   Genes: S_latissima_F_contig1219_1686_1

980. trans-aconitate 3-methyltransferase
   S-adenosyl-L-methionine + (2R,3S)-3-isopropylmalate → (2S,3R)-3-hydroxy-2-isopropyl-4-methoxy-4-oxobutanoate + S-adenosyl-L-homocysteine  (cytosol)
   Genes: S_latissima_F_contig120_1589_1

981. diacylglycerol cholinephosphotransferase
   1,2-dipalmitoyl-sn-glycerol + CDP-choline → 1,2-dipalmitoyl-sn-glycero-3-phosphocholine + CMP + H+  (cytosol)
   Genes: (S_latissima_F_contig1534_3744_1) or (S_latissima_F_contig1011_137_1) or (S_latissima_F_contig760_15456_1)

982. 2-(3'-methylthio)propylmalate hydroxymutase
   2-[(3'-methylsulfanyl)propyl]malate → 3-[(3'-methylsulfanyl)propyl]malate  (cytosol)
   Genes: S_latissima_F_contig322_9789_1

983. 2-(3'-methylthio)butylmalate hydroxymutase
   2-[(4'-methylsulfanyl)butyl]malate → 3-[(4'-methylsulfanyl)butyl]malate  (cytosol)
   Genes: S_latissima_F_contig322_9789_1

984. 2-(3'-methylthio)pentylmalate hydroxymutase
   2-[(5'-methylsulfanyl)pentyl]malate → 3-[(5'-methylsulfanyl)pentyl]malate  (cytosol)
   Genes: S_latissima_F_contig322_9789_1

985. 2-(3'-methylthio)hexylmalate hydroxymutase
   2-[(6'-methylsulfanyl)hexyl]malate → 3-[(6'-methylsulfanyl)hexyl]malate  (cytosol)
   Genes: S_latissima_F_contig322_9789_1

986. 2-(3'-methylthio)heptylmalate hydroxymutase
   2-[(7'-methylsulfanyl)heptyl]malate → 3-[(7'-methylsulfanyl)heptyl]malate  (cytosol)
   Genes: S_latissima_F_contig322_9789_1

987. (S)-2-hydroxy-acid oxidase
   dioxygen + an (S)-2-hydroxycarboxylate → hydrogen peroxide + a 2-oxo carboxylate  (cytosol)
   Genes: (S_latissima_F_contig115_1229_1) or (S_latissima_F_contig44_11771_1) or (S_latissima_F_contig2023_6091_1) or (S_latissima_F_contig25_7849_1) or (S_latissima_F_contig44_11771_1 and S_latissima_F_contig115_1229_1)

988. S-alkyl-L-cysteinase
   an S-alkyl-L-cysteine + H2O → an alkyl-thiol + pyruvate + ammonium  (cytosol)
   Genes: (S_latissima_F_contig324_9821_1) or (S_latissima_F_contig10_21_1) or (S_latissima_F_contig321_9740_1 and S_latissima_F_contig321_9739_1) or (S_latissima_F_contig61_13922_1 and S_latissima_F_contig61_13924_1) or (S_latissima_F_contig928_17044_1)

989. 7,8-Dihydrobiopterin:NADP+ oxidoreductase
   sepiapterin + NADPH + H+ → L-erythro-7,8-dihydrobiopterin + NADP+  (cytosol)
   Genes: S_latissima_F_contig49_12390_1

990. sugar-phosphatase
   a sugar phosphate + H2O → a sugar + phosphate  (cytosol)
   Genes: (S_latissima_F_contig158_3982_1) or (S_latissima_F_contig5_12522_1 and S_latissima_F_contig5_12523_1) or (S_latissima_F_contig359_10440_1) or (S_latissima_F_contig31_9476_1) or (S_latissima_F_contig606_13884_1) or (S_latissima_F_contig1752_4831_1) or (S_latissima_F_contig1909_5517_1) or (S_latissima_F_contig5_12522_1) or (S_latissima_F_contig356_10394_1) or (S_latissima_F_contig5_12523_1) or (S_latissima_F_contig5_12533_1) or (S_latissima_F_contig1752_4831_1 and S_latissima_F_contig1909_5517_1) or (S_latissima_F_contig102_191_1)

991. ATP:[tau-protein] O-phosphotransferase
   ATP + a tau protein ⇌ ADP + an O-phospho-tau protein  (cytosol)
   Genes: (S_latissima_F_contig545_13175_1) or (S_latissima_F_contig139_2867_1) or (S_latissima_F_contig766_15513_1) or (S_latissima_F_contig159_4034_1) or (S_latissima_F_contig2724_8497_1)

992. sulfhydryl oxidase
   dioxygen + 2 R'C(R)SH → R'C(R)S-S(R)CR' + hydrogen peroxide  (cytosol)
   Genes: (S_latissima_F_contig22_6760_1) or (S_latissima_F_contig140_2967_1) or (S_latissima_F_contig1004_57_1) or (S_latissima_F_contig381_10826_1) or (S_latissima_F_contig193_5621_1) or (S_latissima_F_contig94_17132_1) or (S_latissima_F_contig2425_7619_1) or (S_latissima_F_contig2425_7618_1)

993. 6-thiopurine transmethylase
   S-adenosyl-L-methionine + a thiopurine → S-adenosyl-L-homocysteine + a thiopurine S-methylether + H+  (cytosol)
   Genes: S_latissima_F_contig71_14958_1

994. Copper export via ATPase
   Cu2+ [cytosol] + ATP [cytosol] + H2O [cytosol] → Cu2+ [extracellular] + ADP [cytosol] + phosphate [cytosol] + H+ [cytosol]
   Genes: (S_latissima_F_contig416_11390_1) or (S_latissima_F_contig255_8005_1) or (S_latissima_F_contig953_17270_1)

995. P-type calcium transporter
   Ca2+ [cytosol] + ATP [cytosol] + H2O [cytosol] → Ca2+ [extracellular] + ADP [cytosol] + phosphate [cytosol] + H+ [cytosol]
   Genes: (S_latissima_F_contig1936_5644_1) or (S_latissima_F_contig188_5379_1) or (S_latissima_F_contig230_7162_1) or (S_latissima_F_contig2939_9055_1 and S_latissima_F_contig2939_9054_1) or (S_latissima_F_contig209_6339_1) or (S_latissima_F_contig96_17319_1) or (S_latissima_F_contig854_16424_1) or (S_latissima_F_contig49_12376_1) or (S_latissima_F_contig1099_786_1) or (S_latissima_F_contig412_11341_1) or (S_latissima_F_contig2939_9055_1) or (S_latissima_F_contig2939_9054_1) or (S_latissima_F_contig953_17270_1) or (S_latissima_F_contig930_17077_1) or (S_latissima_F_contig416_11390_1)

996. P-type potassium transmembrane transporter
   ATP [cytosol] + H2O [cytosol] + K+ [extracellular] → ADP [cytosol] + phosphate [cytosol] + H+ [cytosol] + K+ [cytosol]
   Genes: (S_latissima_F_contig1066_552_1) or (S_latissima_F_contig2178_6643_1)

997. TRANS-RXN-366
   ATP [cytosol] + cefoperazone [cytosol] + H2O [cytosol] → ADP [cytosol] + cefoperazone [extracellular] + phosphate [cytosol] + H+ [cytosol]
   Genes: (S_latissima_F_contig194_5655_1) or (S_latissima_F_contig970_17470_1) or (S_latissima_F_contig97_17453_1) or (S_latissima_F_contig273_8514_1)

998. pyrophosphate hydrolysis-driven proton transmembrane transporter
   diphosphate [cytosol] + H2O [cytosol] → H+ [extracellular] + 2 phosphate [cytosol]
   Genes: (S_latissima_F_contig242_7604_1) or (S_latissima_F_contig2012_6055_1)

999. TRANS-RXN0-268
   ATP [cytosol] + L-alanyl-γ-D-glutamyl-meso-diaminopimelate [extracellular] + H2O [cytosol] → L-alanyl-γ-D-glutamyl-meso-diaminopimelate [cytosol] + ADP [cytosol] + phosphate [cytosol] + H+ [cytosol]
   Genes: S_latissima_F_contig821_16069_1

1000. -C-C-A pyrophosphorylase
   a tRNA precursor + 2 CTP + ATP → a tRNA containing a 3' CCA end + 3 diphosphate  (cytosol)
   Genes: (S_latissima_F_contig147_3386_1) or (S_latissima_F_contig402_11162_1) or (S_latissima_F_contig597_13740_1 and S_latissima_F_contig1567_3913_1)

1001. 7-methylguanine transfer ribonucleate methylase
   S-adenosyl-L-methionine + a guanine46 in tRNA → an N7-methylguanine46 in tRNA + S-adenosyl-L-homocysteine  (cytosol)
   Genes: (S_latissima_F_contig114_1157_1) or (S_latissima_F_contig550_13245_1) or (S_latissima_F_contig2314_7202_1) or (S_latissima_F_contig1487_3480_1)

1002. PSUI
   a uridine38-40 in tRNA → a pseudouridine38-40 in tRNA  (cytosol)
   Genes: (S_latissima_F_contig676_14554_1) or (S_latissima_F_contig41_11289_1) or (S_latissima_F_contig591_13677_1) or (S_latissima_F_contig653_14310_1) or (S_latissima_F_contig378_10727_1) or (S_latissima_F_contig123_1774_1 and S_latissima_F_contig123_1773_1) or (S_latissima_F_contig670_14499_1) or (S_latissima_F_contig415_11377_1) or (S_latissima_F_contig1316_2400_1)

1003. 5-methyluridine54 tRNA methyltransferase
   S-adenosyl-L-methionine + a uracil54 in tRNA → a 5-methyluracil54 in tRNA + S-adenosyl-L-homocysteine + H+  (cytosol)
   Genes: (S_latissima_F_contig121_1641_1 and S_latissima_F_contig105_430_1) or (S_latissima_F_contig1286_2151_1) or (S_latissima_F_contig105_430_1) or (S_latissima_F_contig15_3544_1)

1004. electron-transferring-flavoprotein dehydrogenase
   ubiquinone-6 + a reduced electron-transfer flavoprotein → an oxidized electron-transfer flavoprotein + ubiquinol-6 + H+  (cytosol)
   Genes: (S_latissima_F_contig334_10000_1) or (S_latissima_F_contig1292_2201_1) or (S_latissima_F_contig926_17027_1) or (S_latissima_F_contig926_17027_1 and S_latissima_F_contig392_10978_1) or (S_latissima_F_contig392_10978_1) or (S_latissima_F_contig771_15567_1)

1005. glutaryl coenzyme A dehydrogenase
   glutaryl-CoA + an oxidized electron-transfer flavoprotein + 2 H+ → crotonyl-CoA + CO2 + a reduced electron-transfer flavoprotein  (cytosol)
   Genes: (S_latissima_F_contig1266_2023_1) or (S_latissima_F_contig294_9060_1)

1006. electron-transferring-flavoprotein dehydrogenase
   a ubiquinone + a reduced electron-transfer flavoprotein → a ubiquinol + an oxidized electron-transfer flavoprotein + H+  (cytosol)
   Genes: (S_latissima_F_contig926_17027_1) or (S_latissima_F_contig334_10000_1) or (S_latissima_F_contig1292_2201_1) or (S_latissima_F_contig392_10978_1) or (S_latissima_F_contig771_15567_1) or (S_latissima_F_contig926_17027_1 and S_latissima_F_contig392_10978_1)

1007. RXN1G01-39
   8-phenyloctanoyl-CoA + an oxidized electron-transfer flavoprotein + H+ → (2E)-phenyloct-2-enoyl-CoA + a reduced electron-transfer flavoprotein  (cytosol)
   Genes: S_latissima_F_contig326_9863_1

1008. 2.7.10.1-RXN
   ATP + a [protein]-L-tyrosine → ADP + a [protein]-L-tyrosine phosphate + H+  (cytosol)
   Genes: (S_latissima_F_contig163_4253_1) or (S_latissima_F_contig560_13341_1 and S_latissima_F_contig560_13342_1) or (S_latissima_F_contig1797_5028_1 and S_latissima_F_contig1797_5027_1) or (S_latissima_F_contig124_1847_1) or (S_latissima_F_contig218_6666_1 and S_latissima_F_contig1161_1293_1) or (S_latissima_F_contig441_11796_1) or (S_latissima_F_contig142_3074_1) or (S_latissima_F_contig253_7939_1) or (S_latissima_F_contig295_9097_1) or (S_latissima_F_contig1114_935_1) or (S_latissima_F_contig160_4131_1) or (S_latissima_F_contig90_16827_1) or (S_latissima_F_contig343_10192_1) or (S_latissima_F_contig86_16472_1 and S_latissima_F_contig86_16471_1) or (S_latissima_F_contig379_10771_1 and S_latissima_F_contig379_10772_1) or (S_latissima_F_contig1499_3526_1) or (S_latissima_F_contig3472_10240_1) or (S_latissima_F_contig124_1841_1) or (S_latissima_F_contig1342_2551_1) or (S_latissima_F_contig929_17053_1) or (S_latissima_F_contig93_17062_1) or (S_latissima_F_contig784_15739_1) or (S_latissima_F_contig1022_204_1) or (S_latissima_F_contig54_13134_1) or (S_latissima_F_contig198_5839_1) or (S_latissima_F_contig5_12519_1) or (S_latissima_F_contig1756_4842_1) or (S_latissima_F_contig42_11428_1) or (S_latissima_F_contig520_12931_1) or (S_latissima_F_contig707_14912_1) or (S_latissima_F_contig263_8221_1) or (S_latissima_F_contig605_13866_1) or (S_latissima_F_contig153_3697_1) or (S_latissima_F_contig867_16530_1) or (S_latissima_F_contig33_9941_1) or (S_latissima_F_contig1031_287_1) or (S_latissima_F_contig1353_2618_1) or (S_latissima_F_contig1628_4239_1) or (S_latissima_F_contig245_7669_1) or (S_latissima_F_contig704_14886_1) or (S_latissima_F_contig262_8201_1) or (S_latissima_F_contig946_17190_1) or (S_latissima_F_contig1442_3243_1) or (S_latissima_F_contig57_13456_1) or (S_latissima_F_contig1672_4470_1) or (S_latissima_F_contig2104_6404_1) or (S_latissima_F_contig51_12744_1) or (S_latissima_F_contig1753_4832_1) or (S_latissima_F_contig603_13851_1) or (S_latissima_F_contig159_4032_1) or (S_latissima_F_contig95_17236_1) or (S_latissima_F_contig9_16786_1) or (S_latissima_F_contig153_3696_1) or (S_latissima_F_contig651_14298_1) or (S_latissima_F_contig661_14365_1) or (S_latissima_F_contig674_14544_1) or (S_latissima_F_contig973_17480_1) or (S_latissima_F_contig43_11632_1) or (S_latissima_F_contig9_16811_1) or (S_latissima_F_contig1863_5317_1) or (S_latissima_F_contig1407_2988_1) or (S_latissima_F_contig2224_6853_1) or (S_latissima_F_contig4129_11356_1) or (S_latissima_F_contig150_3553_1) or (S_latissima_F_contig661_14365_1 and S_latissima_F_contig2224_6853_1) or (S_latissima_F_contig9_16810_1) or (S_latissima_F_contig1407_2987_1) or (S_latissima_F_contig443_11826_1 and S_latissima_F_contig1753_4833_1) or (S_latissima_F_contig902_16854_1) or (S_latissima_F_contig582_13594_1) or (S_latissima_F_contig159_4032_1 and S_latissima_F_contig1407_2988_1 and S_latissima_F_contig1407_2987_1) or (S_latissima_F_contig973_17480_1 and S_latissima_F_contig603_13852_1 and S_latissima_F_contig603_13851_1) or (S_latissima_F_contig1407_2986_1) or (S_latissima_F_contig160_4131_1 and S_latissima_F_contig1756_4842_1 and S_latissima_F_contig54_13134_1) or (S_latissima_F_contig9_16785_1) or (S_latissima_F_contig1753_4833_1) or (S_latissima_F_contig603_13852_1) or (S_latissima_F_contig60_13818_1 and S_latissima_F_contig60_13819_1) or (S_latissima_F_contig395_11027_1) or (S_latissima_F_contig262_8201_1 and S_latissima_F_contig165_4355_1)

1009. PPT-phosphatase
   a [protein]-L-tyrosine phosphate + H2O → phosphate + a [protein]-L-tyrosine  (cytosol)
   Genes: (S_latissima_F_contig132_2443_1) or (S_latissima_F_contig970_17467_1) or (S_latissima_F_contig1912_5546_1) or (S_latissima_F_contig1168_1323_1) or (S_latissima_F_contig1816_5118_1) or (S_latissima_F_contig1579_3978_1 and S_latissima_F_contig623_14042_1 and S_latissima_F_contig623_14043_1) or (S_latissima_F_contig1781_4968_1) or (S_latissima_F_contig28_8696_1) or (S_latissima_F_contig1368_2722_1) or (S_latissima_F_contig1252_1921_1) or (S_latissima_F_contig1434_3161_1) or (S_latissima_F_contig221_6811_1) or (S_latissima_F_contig241_7584_1) or (S_latissima_F_contig759_15438_1) or (S_latissima_F_contig275_8575_1) or (S_latissima_F_contig30_9263_1) or (S_latissima_F_contig73_15170_1) or (S_latissima_F_contig261_8155_1) or (S_latissima_F_contig106_530_1) or (S_latissima_F_contig6_13761_1) or (S_latissima_F_contig255_7986_1) or (S_latissima_F_contig59_13644_1) or (S_latissima_F_contig9_16810_1 and S_latissima_F_contig9_16811_1) or (S_latissima_F_contig363_10515_1) or (S_latissima_F_contig568_13416_1) or (S_latissima_F_contig2740_8552_1) or (S_latissima_F_contig932_17082_1 and S_latissima_F_contig606_13899_1) or (S_latissima_F_contig236_7377_1) or (S_latissima_F_contig1244_1863_1 and S_latissima_F_contig1244_1862_1) or (S_latissima_F_contig288_8950_1 and S_latissima_F_contig288_8949_1) or (S_latissima_F_contig9_16811_1) or (S_latissima_F_contig288_8949_1) or (S_latissima_F_contig584_13601_1) or (S_latissima_F_contig321_9761_1) or (S_latissima_F_contig1579_3978_1) or (S_latissima_F_contig932_17082_1) or (S_latissima_F_contig9_16810_1) or (S_latissima_F_contig606_13899_1) or (S_latissima_F_contig623_14042_1) or (S_latissima_F_contig504_12650_1) or (S_latissima_F_contig1627_4234_1) or (S_latissima_F_contig1244_1863_1) or (S_latissima_F_contig13_2247_1) or (S_latissima_F_contig568_13418_1) or (S_latissima_F_contig733_15198_1) or (S_latissima_F_contig1580_3990_1) or (S_latissima_F_contig255_7987_1) or (S_latissima_F_contig1983_5847_1) or (S_latissima_F_contig571_13485_1) or (S_latissima_F_contig516_12837_1 and S_latissima_F_contig516_12836_1) or (S_latissima_F_contig597_13744_1) or (S_latissima_F_contig623_14042_1 and S_latissima_F_contig623_14043_1) or (S_latissima_F_contig9_16813_1 and S_latissima_F_contig955_17275_1) or (S_latissima_F_contig30_9263_1 and S_latissima_F_contig1912_5546_1) or (S_latissima_F_contig1627_4234_1 and S_latissima_F_contig321_9761_1) or (S_latissima_F_contig1635_4286_1) or (S_latissima_F_contig4129_11356_1)

1010. ATP:[pyruvate dehydrogenase (acetyl-transferring)] phosphotransferase
   ATP + a [pyruvate dehydrogenase E1 α subunit]-L-serine → ADP + a [pyruvate dehydrogenase E1 α subunit]-L-serine phosphate + H+  (cytosol)
   Genes: (S_latissima_F_contig2104_6404_1) or (S_latissima_F_contig909_16895_1 and S_latissima_F_contig820_16053_1) or (S_latissima_F_contig909_16895_1) or (S_latissima_F_contig1630_4273_1) or (S_latissima_F_contig1851_5276_1) or (S_latissima_F_contig820_16053_1)

1011. [pyruvate dehydrogenase (acetyl-transferring)]-phosphatase
   a [pyruvate dehydrogenase E1 α subunit]-L-serine phosphate + H2O → a [pyruvate dehydrogenase E1 α subunit]-L-serine + phosphate  (cytosol)
   Genes: (S_latissima_F_contig304_9354_1) or (S_latissima_F_contig106_527_1) or (S_latissima_F_contig106_528_1) or (S_latissima_F_contig106_527_1 and S_latissima_F_contig106_528_1)

1012. bioB
   2 S-adenosyl-L-methionine + a sulfurated + dethiobiotin + 2 a reduced [2Fe-2S] ferredoxin → an unsulfurated + biotin + 2 5'-deoxyadenosine + 2 an oxidized [2Fe-2S] ferredoxin + 2 L-methionine  (cytosol)
   Genes: (S_latissima_F_contig640_14218_1 and S_latissima_F_contig640_14217_1) or (S_latissima_F_contig826_16118_1)

1013. ferredoxin-NAD+ reductase
   2 an oxidized [2Fe-2S] ferredoxin + NADH → 2 a reduced [2Fe-2S] ferredoxin + NAD+ + H+  (cytosol)
   Genes: (S_latissima_F_contig1251_1918_1) or (S_latissima_F_contig1157_1259_1)

1014. 23S rRNA (adenine2503-C2)-methyltransferase
   2 S-adenosyl-L-methionine + adenine2503 in 23S rRNA + 2 a reduced [2Fe-2S] ferredoxin → 5'-deoxyadenosine + S-adenosyl-L-homocysteine + L-methionine + a 2-methyladenine2503 in 23S rRNA + 2 an oxidized [2Fe-2S] ferredoxin  (cytosol)
   Genes: (S_latissima_F_contig492_12435_1) or (S_latissima_F_contig1830_5211_1) or (S_latissima_F_contig49_12382_1) or (S_latissima_F_contig109_721_1) or (S_latissima_F_contig492_12435_1 and S_latissima_F_contig1830_5211_1)

1015. all-trans-retinyl-palmitate hydrolase
   all-trans-retinyl palmitate + H2O → H+ + all-trans-retinol + palmitate  (cytosol)
   Genes: S_latissima_F_contig558_13297_1

1016. Palmitoyl-CoA:retinol O-acyltransferase
   palmitoyl-CoA + all-trans-retinol → all-trans-retinyl palmitate + CoA  (cytosol)
   Genes: (S_latissima_F_contig1125_1038_1) or (S_latissima_F_contig57_13457_1) or (S_latissima_F_contig3258_9852_1) or (S_latissima_F_contig3353_10033_1 and S_latissima_F_contig201_6029_1)

1017. retinyl-palmitate esterase
   all-trans-retinyl palmitate + H2O → a retinol + palmitate + H+  (cytosol)
   Genes: S_latissima_F_contig558_13297_1

1018. 3.1.11.2-RXN
   a [DNA]-3'-hydroxyl + H2O → a [DNA]-3'-hydroxyl + a 2'-deoxyribonucleoside 5'-monophosphate  (cytosol)
   Genes: (S_latissima_F_contig20_5976_1) or (S_latissima_F_contig653_14319_1) or (S_latissima_F_contig1435_3165_1) or (S_latissima_F_contig17_4550_1) or (S_latissima_F_contig182_5140_1) or (S_latissima_F_contig182_5141_1) or (S_latissima_F_contig1435_3164_1 and S_latissima_F_contig1435_3165_1) or (S_latissima_F_contig771_15566_1) or (S_latissima_F_contig1423_3089_1) or (S_latissima_F_contig182_5140_1 and S_latissima_F_contig182_5141_1 and S_latissima_F_contig1423_3090_1 and S_latissima_F_contig1423_3089_1)

1019. 3-hydroxy 3-methylglutaryl coenzymeA reductase phosphatase
   a [protein] (L-serine/L-threonine) phosphate + H2O → a [protein]-(L-serine/L-threonine) + phosphate  (cytosol)
   Genes: (S_latissima_F_contig1088_709_1) or (S_latissima_F_contig132_2443_1) or (S_latissima_F_contig814_16000_1) or (S_latissima_F_contig505_12658_1) or (S_latissima_F_contig3_9212_1) or (S_latissima_F_contig665_14409_1) or (S_latissima_F_contig304_9354_1) or (S_latissima_F_contig275_8575_1) or (S_latissima_F_contig1580_3990_1) or (S_latissima_F_contig106_528_1) or (S_latissima_F_contig635_14164_1) or (S_latissima_F_contig172_4709_1) or (S_latissima_F_contig250_7858_1 and S_latissima_F_contig250_7859_1) or (S_latissima_F_contig3256_9849_1) or (S_latissima_F_contig1505_3582_1) or (S_latissima_F_contig598_13745_1 and S_latissima_F_contig598_13746_1 and S_latissima_F_contig2119_6468_1) or (S_latissima_F_contig51_12739_1 and S_latissima_F_contig51_12740_1) or (S_latissima_F_contig23_7147_1) or (S_latissima_F_contig970_17467_1) or (S_latissima_F_contig1168_1323_1) or (S_latissima_F_contig199_5868_1) or (S_latissima_F_contig87_16573_1) or (S_latissima_F_contig1816_5118_1) or (S_latissima_F_contig233_7257_1) or (S_latissima_F_contig440_11790_1) or (S_latissima_F_contig1579_3978_1 and S_latissima_F_contig623_14042_1 and S_latissima_F_contig623_14043_1) or (S_latissima_F_contig1781_4968_1) or (S_latissima_F_contig28_8696_1) or (S_latissima_F_contig1695_4535_1) or (S_latissima_F_contig1578_3961_1 and S_latissima_F_contig1578_3962_1) or (S_latissima_F_contig257_8046_1) or (S_latissima_F_contig1002_50_1) or (S_latissima_F_contig1434_3161_1) or (S_latissima_F_contig79_15774_1) or (S_latissima_F_contig938_17116_1) or (S_latissima_F_contig13_2252_1 and S_latissima_F_contig167_4466_1) or (S_latissima_F_contig102_186_1) or (S_latissima_F_contig670_14496_1) or (S_latissima_F_contig2335_7275_1 and S_latissima_F_contig2335_7274_1) or (S_latissima_F_contig60_13804_1) or (S_latissima_F_contig759_15438_1) or (S_latissima_F_contig3678_10584_1) or (S_latissima_F_contig261_8155_1) or (S_latissima_F_contig250_7859_1) or (S_latissima_F_contig2098_6364_1 and S_latissima_F_contig2098_6363_1 and S_latissima_F_contig2098_6362_1) or (S_latissima_F_contig113_1071_1) or (S_latissima_F_contig606_13899_1) or (S_latissima_F_contig456_12023_1) or (S_latissima_F_contig1314_2396_1) or (S_latissima_F_contig6_13761_1) or (S_latissima_F_contig1627_4234_1) or (S_latissima_F_contig675_14551_1) or (S_latissima_F_contig457_12037_1) or (S_latissima_F_contig51_12739_1) or (S_latissima_F_contig412_11344_1) or (S_latissima_F_contig31_9472_1) or (S_latissima_F_contig13_2249_1) or (S_latissima_F_contig134_2528_1 and S_latissima_F_contig1593_4063_1) or (S_latissima_F_contig1578_3962_1) or (S_latissima_F_contig584_13601_1) or (S_latissima_F_contig859_16464_1) or (S_latissima_F_contig233_7266_1) or (S_latissima_F_contig623_14042_1) or (S_latissima_F_contig29_9006_1) or (S_latissima_F_contig504_12650_1) or (S_latissima_F_contig330_9946_1 and S_latissima_F_contig726_15138_1) or (S_latissima_F_contig518_12864_1) or (S_latissima_F_contig1244_1863_1) or (S_latissima_F_contig9_16811_1) or (S_latissima_F_contig1682_4497_1) or (S_latissima_F_contig859_16461_1) or (S_latissima_F_contig1409_2998_1) or (S_latissima_F_contig137_2741_1) or (S_latissima_F_contig1579_3978_1) or (S_latissima_F_contig255_7986_1) or (S_latissima_F_contig364_10541_1) or (S_latissima_F_contig2_5951_1) or (S_latissima_F_contig13_2252_1) or (S_latissima_F_contig2119_6468_1) or (S_latissima_F_contig167_4466_1) or (S_latissima_F_contig59_13644_1) or (S_latissima_F_contig106_530_1) or (S_latissima_F_contig1195_1521_1) or (S_latissima_F_contig598_13745_1) or (S_latissima_F_contig667_14446_1) or (S_latissima_F_contig1114_934_1) or (S_latissima_F_contig932_17082_1) or (S_latissima_F_contig510_12763_1) or (S_latissima_F_contig9_16810_1) or (S_latissima_F_contig598_13746_1) or (S_latissima_F_contig740_15269_1) or (S_latissima_F_contig363_10515_1) or (S_latissima_F_contig568_13418_1) or (S_latissima_F_contig733_15198_1) or (S_latissima_F_contig2335_7274_1) or (S_latissima_F_contig321_9761_1) or (S_latissima_F_contig3472_10240_1) or (S_latissima_F_contig176_4865_1 and S_latissima_F_contig176_4866_1) or (S_latissima_F_contig252_7923_1) or (S_latissima_F_contig1429_3103_1) or (S_latissima_F_contig998_17656_1) or (S_latissima_F_contig13_2247_1) or (S_latissima_F_contig623_14043_1) or (S_latissima_F_contig571_13485_1) or (S_latissima_F_contig73_15170_1) or (S_latissima_F_contig1593_4063_1) or (S_latissima_F_contig1983_5847_1) or (S_latissima_F_contig81_15947_1) or (S_latissima_F_contig516_12837_1 and S_latissima_F_contig516_12836_1) or (S_latissima_F_contig1787_4978_1) or (S_latissima_F_contig106_527_1) or (S_latissima_F_contig990_17613_1) or (S_latissima_F_contig51_12759_1) or (S_latissima_F_contig1244_1863_1 and S_latissima_F_contig1244_1862_1) or (S_latissima_F_contig236_7377_1) or (S_latissima_F_contig264_8266_1) or (S_latissima_F_contig390_10947_1) or (S_latissima_F_contig733_15195_1) or (S_latissima_F_contig255_7987_1) or (S_latissima_F_contig288_8949_1) or (S_latissima_F_contig1096_776_1) or (S_latissima_F_contig597_13744_1) or (S_latissima_F_contig1252_1921_1) or (S_latissima_F_contig443_11826_1) or (S_latissima_F_contig1029_255_1) or (S_latissima_F_contig623_14042_1 and S_latissima_F_contig623_14043_1) or (S_latissima_F_contig859_16462_1 and S_latissima_F_contig859_16464_1 and S_latissima_F_contig859_16461_1 and S_latissima_F_contig859_16463_1) or (S_latissima_F_contig321_9756_1 and S_latissima_F_contig321_9754_1) or (S_latissima_F_contig363_10510_1) or (S_latissima_F_contig667_14443_1 and S_latissima_F_contig667_14445_1 and S_latissima_F_contig667_14446_1 and S_latissima_F_contig667_14444_1) or (S_latissima_F_contig453_11990_1 and S_latissima_F_contig453_11987_1 and S_latissima_F_contig453_11986_1) or (S_latissima_F_contig1303_2305_1) or (S_latissima_F_contig9_16810_1 and S_latissima_F_contig9_16811_1) or (S_latissima_F_contig1593_4065_1) or (S_latissima_F_contig667_14443_1 and S_latissima_F_contig667_14445_1 and S_latissima_F_contig667_14444_1) or (S_latissima_F_contig2335_7275_1) or (S_latissima_F_contig2251_6947_1) or (S_latissima_F_contig157_3943_1) or (S_latissima_F_contig4129_11356_1) or (S_latissima_F_contig2098_6362_1) or (S_latissima_F_contig2098_6364_1) or (S_latissima_F_contig1278_2095_1) or (S_latissima_F_contig29_9005_1)

1020. 2.7.11.13-RXN
   ATP + a [protein]-(L-serine/L-threonine) → ADP + a [protein] (L-serine/L-threonine) phosphate + H+  (cytosol)
   Genes: (S_latissima_F_contig226_6984_1) or (S_latissima_F_contig159_4034_1) or (S_latissima_F_contig231_7187_1) or (S_latissima_F_contig802_15901_1) or (S_latissima_F_contig71_14957_1) or (S_latissima_F_contig43_11632_1) or (S_latissima_F_contig89_16729_1 and S_latissima_F_contig1450_3292_1 and S_latissima_F_contig425_11534_1) or (S_latissima_F_contig718_15055_1) or (S_latissima_F_contig15_3535_1) or (S_latissima_F_contig356_10382_1) or (S_latissima_F_contig1394_2897_1 and S_latissima_F_contig811_15971_1) or (S_latissima_F_contig295_9097_1) or (S_latissima_F_contig973_17480_1 and S_latissima_F_contig603_13852_1 and S_latissima_F_contig603_13851_1) or (S_latissima_F_contig1245_1868_1) or (S_latissima_F_contig490_12416_1) or (S_latissima_F_contig2744_8557_1) or (S_latissima_F_contig85_16377_1) or (S_latissima_F_contig95_17236_1) or (S_latissima_F_contig955_17276_1) or (S_latissima_F_contig137_2751_1) or (S_latissima_F_contig3447_10205_1) or (S_latissima_F_contig317_9650_1) or (S_latissima_F_contig1544_3796_1) or (S_latissima_F_contig959_17309_1) or (S_latissima_F_contig1544_3797_1) or (S_latissima_F_contig245_7669_1)

1021. phosphodiesterase I
   a double-stranded oligonucleotide + H2O → a double-stranded oligonucleotide + a nucleoside 5'-monophosphate  (cytosol)
   Genes: (S_latissima_F_contig653_14319_1) or (S_latissima_F_contig562_13363_1) or (S_latissima_F_contig17_4550_1) or (S_latissima_F_contig771_15566_1) or (S_latissima_F_contig228_7050_1 and S_latissima_F_contig228_7047_1 and S_latissima_F_contig228_7048_1) or (S_latissima_F_contig228_7047_1) or (S_latissima_F_contig571_13488_1) or (S_latissima_F_contig2362_7406_1 and S_latissima_F_contig2362_7405_1) or (S_latissima_F_contig254_7969_1) or (S_latissima_F_contig228_7047_1 and S_latissima_F_contig228_7048_1)

1022. glucan endo-1,3-beta-D-glucosidase
   a 1,3-β-D-glucan + H2O → a 1,3-β-D-glucan + D-glucopyranose  (cytosol)
   Genes: (S_latissima_F_contig1966_5765_1 and S_latissima_F_contig2219_6841_1) or (S_latissima_F_contig235_7338_1) or (S_latissima_F_contig853_16422_1 and S_latissima_F_contig1392_2886_1 and S_latissima_F_contig1392_2887_1)

1023. 3.2.1.58-RXN
   a 1,3-β-D-glucan + H2O → a 1,3-β-D-glucan + α-D-glucopyranose  (cytosol)
   Genes: (S_latissima_F_contig133_2491_1) or (S_latissima_F_contig616_13975_1) or (S_latissima_F_contig363_10518_1)

1024. 3.2.1.59-RXN
   a 1,3-α-D-glucan + H2O → a 1,3-α-D-glucan + D-glucopyranose  (cytosol)
   Genes: (S_latissima_F_contig2721_8488_1 and S_latissima_F_contig25_7852_1 and S_latissima_F_contig731_15182_1 and S_latissima_F_contig873_16626_1 and S_latissima_F_contig59_13659_1) or (S_latissima_F_contig1_6_1) or (S_latissima_F_contig401_11146_1 and S_latissima_F_contig2507_7886_1 and S_latissima_F_contig1_4_1) or (S_latissima_F_contig332_9983_1) or (S_latissima_F_contig691_14715_1) or (S_latissima_F_contig1317_2408_1) or (S_latissima_F_contig2507_7886_1 and S_latissima_F_contig1_4_1) or (S_latissima_F_contig401_11147_1 and S_latissima_F_contig933_17086_1 and S_latissima_F_contig447_11861_1) or (S_latissima_F_contig1_5_1) or (S_latissima_F_contig401_11146_1) or (S_latissima_F_contig528_13026_1) or (S_latissima_F_contig76_15447_1 and S_latissima_F_contig76_15449_1 and S_latissima_F_contig543_13153_1 and S_latissima_F_contig543_13158_1) or (S_latissima_F_contig447_11863_1) or (S_latissima_F_contig447_11862_1) or (S_latissima_F_contig401_11145_1) or (S_latissima_F_contig933_17087_1) or (S_latissima_F_contig447_11864_1) or (S_latissima_F_contig10_9_1)

1025. 3.2.1.84-RXN
   a 1,3-α-D-glucan + H2O → a 1,3-α-D-glucan + D-glucopyranose  (cytosol)
   Genes: (S_latissima_F_contig1065_545_1) or (S_latissima_F_contig1023_209_1) or (S_latissima_F_contig595_13725_1) or (S_latissima_F_contig751_15356_1)

1026. ALPHA-13-GLUCAN-SYNTHASE-RXN
   UDP-α-D-glucose + a 1,3-α-D-glucan → a 1,3-α-D-glucan + UDP  (cytosol)
   Genes: (S_latissima_F_contig1037_334_1) or (S_latissima_F_contig174_4791_1)

1027. ATP phosphohydrolase (protein-secreting)
   a myosin-actin complex + ATP + H2O → a myosin-actin complex + ADP + phosphate + H+  (cytosol)
   Genes: (S_latissima_F_contig893_16756_1) or (S_latissima_F_contig119_1486_1 and S_latissima_F_contig119_1487_1) or (S_latissima_F_contig342_10188_1) or (S_latissima_F_contig964_17407_1) or (S_latissima_F_contig3438_10201_1) or (S_latissima_F_contig71_14954_1) or (S_latissima_F_contig3483_10252_1) or (S_latissima_F_contig263_8233_1) or (S_latissima_F_contig3438_10202_1 and S_latissima_F_contig3483_10252_1 and S_latissima_F_contig3438_10201_1) or (S_latissima_F_contig1603_4153_1 and S_latissima_F_contig11_811_1 and S_latissima_F_contig9_16778_1 and S_latissima_F_contig100_41_1) or (S_latissima_F_contig303_9333_1 and S_latissima_F_contig263_8233_1) or (S_latissima_F_contig1385_2853_1) or (S_latissima_F_contig893_16755_1 and S_latissima_F_contig893_16756_1) or (S_latissima_F_contig679_14599_1) or (S_latissima_F_contig242_7601_1)